A KEGG organism pathway
Organism: Nitrospira japonica (Prokaryotes > Bacteria > Nitrospirota > Nitrospira)
The steps and any description are KEGG's general ones. This genome's genes are matched to them by orthology.

[Reactions]
UDP-glucose <=> UDP-glucuronate. UDP-glucose + H2O + 2 NAD+ <=> UDP-glucuronate + 2 NADH + 2 H+ (R00286, EC 1.1.1.22). Catalysed by UDPglucose 6-dehydrogenase: rkpK (NSJP_0779).
D-Glucose 1-phosphate => UDP-glucose. UTP + D-Glucose 1-phosphate <=> Diphosphate + UDP-glucose (R00289, EC 2.7.7.9). Catalysed by UTP--glucose-1-phosphate uridylyltransferase: galU (NSJP_0023).
D-Ribulose 5-phosphate <=> D-Xylulose 5-phosphate (R01529, EC 5.1.3.1). Catalysed by ribulose-phosphate 3-epimerase: rpe (NSJP_1450).

This pathway is Pentose and glucuronate interconversions - Nitrospira japonica.
KEGG pathway nja00040
Class: Metabolism > Carbohydrate metabolism
